IMP biosynthesis via de novo pathway in Enterocloster bolteae 90A9

Class: Purine metabolism. Proteins placed by automatic annotation (unreviewed entries).

Sub-pathway: N(1)-(5-phospho-D-ribosyl)glycinamide from 5-phospho-alpha-D-ribose 1-diphosphate
Step 1 of 2: amidophosphoribosyltransferase (EC 2.4.2.14). Genes: HMPREF1085_00862 (R0AJ49), purF (HMPREF1085_00951, R0AJ69)
  5-phospho-beta-D-ribosylamine + L-glutamate + diphosphate = 5-phospho-alpha-D-ribose 1-diphosphate + L-glutamine + H2O [RHEA:14905]
Step 2 of 2: phosphoribosylamine--glycine ligase (EC 6.3.4.13). Genes: purD (HMPREF1085_01983, R0C1Z1)
  5-phospho-beta-D-ribosylamine + glycine + ATP = N(1)-(5-phospho-beta-D-ribosyl)glycinamide + ADP + phosphate + H(+) [RHEA:17453]

Sub-pathway: N(2)-formyl-N(1)-(5-phospho-D-ribosyl)glycinamide from N(1)-(5-phospho-D-ribosyl)glycinamide (10-formyl THF route)
Step 1 of 1: phosphoribosylglycinamide formyltransferase 1 (EC 2.1.2.2). Genes: purN (HMPREF1085_01984, R0BPA1)
  N(1)-(5-phospho-beta-D-ribosyl)glycinamide + (6R)-10-formyltetrahydrofolate = N(2)-formyl-N(1)-(5-phospho-beta-D-ribosyl)glycinamide + (6S)-5,6,7,8-tetrahydrofolate + H(+) [RHEA:15053]

Sub-pathway: 5-amino-1-(5-phospho-D-ribosyl)imidazole from N(2)-formyl-N(1)-(5-phospho-D-ribosyl)glycinamide
Step 2 of 2: phosphoribosylformylglycinamidine cyclo-ligase (EC 6.3.3.1). Genes: purM (HMPREF1085_01985, R0C069)
  2-formamido-N(1)-(5-O-phospho-beta-D-ribosyl)acetamidine + ATP = 5-amino-1-(5-phospho-beta-D-ribosyl)imidazole + ADP + phosphate + H(+) [RHEA:23032]

Sub-pathway: 5-amino-1-(5-phospho-D-ribosyl)imidazole-4-carboxylate from 5-amino-1-(5-phospho-D-ribosyl)imidazole (N5-CAIR route)
Step 2 of 2: 5-(carboxyamino)imidazole ribonucleotide mutase (EC 5.4.99.18). Genes: purE (HMPREF1085_01986, R0AE51)
  5-carboxyamino-1-(5-phospho-D-ribosyl)imidazole + H(+) = 5-amino-1-(5-phospho-D-ribosyl)imidazole-4-carboxylate [RHEA:13193]

Sub-pathway: 5-amino-1-(5-phospho-D-ribosyl)imidazole-4-carboxamide from 5-amino-1-(5-phospho-D-ribosyl)imidazole-4-carboxylate
Step 1 of 2: phosphoribosylaminoimidazolesuccinocarboxamide synthase (EC 6.3.2.6). Genes: purC (HMPREF1085_00950, R0C547)
  5-amino-1-(5-phospho-D-ribosyl)imidazole-4-carboxylate + L-aspartate + ATP = (2S)-2-[5-amino-1-(5-phospho-beta-D-ribosyl)imidazole-4-carboxamido]succinate + ADP + phosphate + 2 H(+) [RHEA:22628]
Step 2 of 2: adenylosuccinate lyase (EC 4.3.2.2). Genes: HMPREF1085_00952 (R0AJG3)
  (2S)-2-[5-amino-1-(5-phospho-beta-D-ribosyl)imidazole-4-carboxamido]succinate = 5-amino-1-(5-phospho-beta-D-ribosyl)imidazole-4-carboxamide + fumarate [RHEA:23920]
  N(6)-(1,2-dicarboxyethyl)-AMP = fumarate + AMP [RHEA:16853]

Not placed at a step:
Other members. Genes: HMPREF1085_05811 (R0A593)
